One subsystem of EMBL GEMs Streptomyces acidiscabies 84 104, a genome-scale metabolic model of Streptomyces acidiscabies 84 104: 3 reactions and 2 genes.
The model file names no subsystems; reactions are grouped by the subsystem or pathway that their identifiers have in BiGG, VMH, KEGG or MetaCyc, so a group may be only a fragment of its pathway.

- ATP + (R)-Glycerate -> 3-Phospho-D-glycerate + ADP + H+ in the cytosol. Glycerate kinase (EC 2.7.1.31), encoded by ACSCB5_RS03405.
- Glyoxylate + H+ + Nicotinamide adenine dinucleotide - reduced -> Glycolate + Nicotinamide adenine dinucleotide in the cytosol. Glycolate dehydrogenase (NAD) (EC 1.1.1.79), encoded by ACSCB5_RS32430.
- ATP + Coenzyme A + Oxalate -> AMP + Oxalyl-CoA + Diphosphate in the cytosol. OXACOAL (EC 6.2.1.8), no gene assigned.

Genes: ACSCB5_RS03405, ACSCB5_RS32430

Subsystem: Glyoxylate Metabolism